MapMan bin: RNA biosynthesis > transcriptional regulation > transcription factor (SRS)
Species: Daucus carota
Database: MapMan bin assignment (PLAZA 5.0)
Identifier: 15.5.45
Parent bin: RNA biosynthesis > transcriptional regulation

Genes assigned to this bin (9):
- DCAR_003652
- DCAR_009951
- DCAR_023034
- DCAR_022448
- DCAR_017328
- DCAR_002108
- DCAR_013845
- DCAR_025983
- DCAR_017509
